Pathway: Peroxisome - Sporosarcina pasteurii
KEGG pathway spae04146
Organism: Sporosarcina pasteurii (Prokaryotes > Bacteria > Bacilli > Sporosarcina)
The steps and any description are KEGG's general ones. This genome's genes are matched to them by orthology.
Only part of this genome's gene assignments is listed here.
Class: Cellular Processes > Transport and catabolism

Genes
* E2C16_02780: NADP-dependent isocitrate dehydrogenase [K00031; EC 1.1.1.42]
* E2C16_08085: choline/carnitine O-acyltransferase [K00624; EC 2.3.1.7]
* mvk (E2C16_15415): mevalonate kinase [K00869; EC 2.7.1.36]
* E2C16_08170: hydroxymethylglutaryl-CoA lyase [K01640; EC 4.1.3.4]
* E2C16_10685: hydroxymethylglutaryl-CoA lyase [K01640; EC 4.1.3.4]
* E2C16_02320: CoA transferase [K01796; EC 5.1.99.4]
* E2C16_03080: long-chain fatty acid--CoA ligase [K01897; EC 6.2.1.3]
* E2C16_03530: long-chain fatty acid--CoA ligase [K01897; EC 6.2.1.3]
* E2C16_09965: fatty acid--CoA ligase family protein [K01897; EC 6.2.1.3]
* E2C16_05215: catalase [K03781; EC 1.11.1.6]
* E2C16_08905: catalase [K03781; EC 1.11.1.6]
* E2C16_15355: catalase [K03781; EC 1.11.1.6]
* E2C16_06230: superoxide dismutase [K04564; EC 1.15.1.1]
* E2C16_14665: superoxide dismutase family protein [K04565; EC 1.15.1.1]
